Galactose metabolism in Coprococcus hominis (ex Arizal et al. 2022)

Class: Carbohydrate metabolism. Proteins placed by automatic annotation (unreviewed entries).

Member: UDP-glucose--hexose-1-phosphate uridylyltransferase (EC 2.7.7.12). Genes: galT (H9Q76_08350, A0A7G9FJM7)
  alpha-D-galactose 1-phosphate + UDP-alpha-D-glucose = alpha-D-glucose 1-phosphate + UDP-alpha-D-galactose [RHEA:13989]
Member: UDP-glucose 4-epimerase (EC 5.1.3.2). Genes: galE (H9Q76_10600, A0A7G9FRB1)
  UDP-alpha-D-glucose = UDP-alpha-D-galactose [RHEA:22168]
